Type V secretion system in Riemerella anatipestifer RA-CH-1

Genome GCF_000295655.1 (Bacteroidota); 1 of 4 orthologous groups present.

- TamB, Autotransporter translocation and assembly protein TamB (COG2911): B739_RS10385 (WP_014938936.1, 1572 aa)
Not found in this genome: FhaC (COG2831), Hia (COG5295), EstA (COG5571)
